Lipoprotein biosynthesis (signal peptide cleavage) in Thalassospira profundimaris

Class: Protein modification. Proteins placed by automatic annotation (unreviewed entries).

Other members. Genes: lspA (TH30_22180, A0A367WHW9), lspA (TH25_18315, A0A367WV70), lspA (TH30_10155, A0A367WXL2), lspA (TH25_15850, A0A367WZY3)
